A KEGG organism pathway
Organism: Rhizoctonia solani (Eukaryotes > Fungi > Basidiomycetes > Agaricomycetes)
Genes are placed on KEGG's reference pathway by orthology. The organism may not use every step.
Only part of this genome's gene assignments is listed here.

[Reactions]
* D-erythro-3-Methylmalate <=> 2-Oxobutanoate. 2-Oxobutanoate + CO2 + NADH + H+ <=> D-erythro-3-Methylmalate + NAD+ (R00994, EC 1.1.1.85). Catalysed by 3-isopropylmalate dehydrogenase: RhiXN_04558.
* Pyruvate => (S)-2-Acetolactate. (S)-2-Acetolactate + CO2 <=> 2 Pyruvate (R00226, EC 2.2.1.6). Catalysed by acetolactate synthase I/II/III large subunit: RhiXN_04118; acetolactate synthase I/III small subunit: RhiXN_10474.
* (3S)-Citramalyl-CoA <=> Pyruvate. (3S)-Citramalyl-CoA <=> Acetyl-CoA + Pyruvate (R00237, EC 4.1.3.25). Catalysed by (S)-citramalyl-CoA lyase: RhiXN_00235.

Name of this pathway: C5-Branched dibasic acid metabolism - Rhizoctonia solani
KEGG pathway rsx00660
Class: Metabolism > Carbohydrate metabolism
